# Ribosome - Bordetella bronchialis
KEGG pathway bbro03010
Organism: Bordetella bronchialis (Prokaryotes > Bacteria > Betaproteobacteria > Bordetella)
Projected from a reference pathway through KEGG orthologs, so not all of it need apply to this organism.
Class: Genetic Information Processing > Translation

Genes
- rrf (BAU06_16845): 5S ribosomal RNA [K01985]
- rrf (BAU06_18395): 5S ribosomal RNA [K01985]
- rrf (BAU06_20480): 5S ribosomal RNA [K01985]
- BAU06_25500: 50S ribosomal protein L24 [K02895]
- BAU06_25465: 50S ribosomal protein L30 [K02907]
- BAU06_07860: 50S ribosomal protein L32 [K02911]
- BAU06_25895: 50S ribosomal protein L34 [K02914]
- BAU06_25490: 30S ribosomal protein S14 [K02954]
- BAU06_08750: 30S ribosomal protein S16 [K02959]
- BAU06_25525: 30S ribosomal protein S17 [K02961]
- BAU06_11610: 30S ribosomal protein S2 [K02967]
- BAU06_25430: 30S ribosomal protein S4 [K02986]
- BAU06_25485: 30S ribosomal protein S8 [K02994]
